Wolbachia endosymbiont of Wiebesia pumilae isolate MIAOwWpum

Carbohydrate-active enzymes of this genome, by CAZy family (locus or protein name [GenBank protein]).
Taxonomy ID: 2742717
Lineage: cellular organisms; Bacteria; Pseudomonadati; Pseudomonadota; Alphaproteobacteria; Rickettsiales; Anaplasmataceae; Wolbachieae; Wolbachia; unclassified Wolbachia
Glycoside Hydrolases (GH) in 1 proteins; GlycosylTransferases (GT) in 3 proteins; Carbohydrate Esterases (CE) in 1 proteins

GH25
  HUB92_01390 [QTP61623.1]
GT28
  HUB92_01120 (MurG) [QTP61584.1]
GT119
  HUB92_04450 (RodA) [QTP62116.1]
  HUB92_00655 [QTP61506.1]
CE4
  HUB92_05830 [QTP62333.1]